A KEGG organism pathway
Organism: Pontibacter actiniarum (Prokaryotes > Bacteria > Bacteroidota > Pontibacter)
Projected from a reference pathway through KEGG orthologs, so not all of it need apply to this organism.
Only part of this genome's gene assignments is listed here.

Reaction sequence 1:
1) Acetyl-CoA + Oxaloacetate <=> Citrate. Citrate + CoA <=> Acetyl-CoA + H2O + Oxaloacetate (R00351, EC 2.3.3.1). Catalysed by citrate synthase: CA264_07120.
2) Citrate <=> cis-Aconitate. Citrate <=> cis-Aconitate + H2O (R01325, EC 4.2.1.3). Catalysed by aconitate hydratase: CA264_10730.
3) cis-Aconitate <=> Isocitrate. Isocitrate <=> cis-Aconitate + H2O (R01900, EC 4.2.1.3). Catalysed by aconitate hydratase: CA264_10730.
4) Isocitrate => Glyoxylate. Isocitrate <=> Succinate + Glyoxylate (R00479, EC 4.1.3.1). Catalysed by isocitrate/methylisocitrate lyase: CA264_09255.
5) Acetyl-CoA + Glyoxylate <=> (S)-Malate. (S)-Malate + CoA <=> Acetyl-CoA + H2O + Glyoxylate (R00472, EC 2.3.3.9). Catalysed by malate synthase: CA264_09260.
6) (S)-Malate <=> Oxaloacetate. (S)-Malate + NAD+ <=> Oxaloacetate + NADH + H+ (R00342, EC 1.1.1.37). Catalysed by malate dehydrogenase: CA264_13275.

Reaction sequence 2:
1) Propanoyl-CoA => (S)-Methylmalonyl-CoA. ATP + Propanoyl-CoA + HCO3- <=> ADP + Orthophosphate + (S)-Methylmalonyl-CoA (R01859, EC 6.4.1.3). Catalysed by propionyl-CoA carboxylase beta subunit: CA264_13085.
2) (S)-Methylmalonyl-CoA => (R)-Methylmalonyl-CoA. (R)-Methylmalonyl-CoA <=> (S)-Methylmalonyl-CoA (R02765, EC 5.1.99.1). Catalysed by methylmalonyl-CoA/ethylmalonyl-CoA epimerase: CA264_11050.
3) (R)-Methylmalonyl-CoA <=> Succinyl-CoA (R00833, EC 5.4.99.2). Catalysed by methylmalonyl-CoA mutase: CA264_20690, CA264_20695.

Further reactions:
* Acetyl-CoA => Acetoacetyl-CoA. 2 Acetyl-CoA <=> CoA + Acetoacetyl-CoA (R00238, EC 2.3.1.9). Catalysed by acetyl-CoA C-acetyltransferase: CA264_11830.
* (2S)-Ethylmalonyl-CoA <=> (2R)-Ethylmalonyl-CoA (R09979, EC 5.1.99.1). Catalysed by methylmalonyl-CoA/ethylmalonyl-CoA epimerase: CA264_11050.
* 2-Phosphoglycolate => Glycolate. 2-Phosphoglycolate + H2O <=> Glycolate + Orthophosphate (R01334, EC 3.1.3.18). Catalysed by phosphoglycolate phosphatase: CA264_12235.
* Hydrogen peroxide => Oxygen. 2 Hydrogen peroxide <=> Oxygen + 2 H2O (R00009, EC 1.11.1.6). Catalysed by catalase: katE (CA264_04825), CA264_08465, CA264_11080, CA264_14070.
* Glycine => L-Serine. 5,10-Methylenetetrahydrofolate + Glycine + H2O <=> Tetrahydrofolate + L-Serine (R00945, EC 2.1.2.1). Catalysed by glycine hydroxymethyltransferase: glyA (CA264_17045).
* Hydroxypyruvate => D-Glycerate. D-Glycerate + NAD+ <=> Hydroxypyruvate + NADH + H+ (R01388, EC 1.1.1.81). Catalysed by glyoxylate/hydroxypyruvate reductase: CA264_03335.
* Hydroxypyruvate => D-Glycerate. D-Glycerate + NADP+ <=> Hydroxypyruvate + NADPH + H+ (R01392, EC 1.1.1.79, 1.1.1.81). Catalysed by glyoxylate/hydroxypyruvate reductase: CA264_03335.
* Glycine => Ammonia. Glycine + Tetrahydrofolate + NAD+ <=> 5,10-Methylenetetrahydrofolate + Ammonia + CO2 + NADH + H+ (R01221, EC 1.4.1.27). Catalysed by glycine cleavage system P protein (glycine dehydrogenase): CA264_18410; dihydrolipoyl dehydrogenase: CA264_02165, CA264_18500, CA264_21115; glycine cleavage system T protein (aminomethyltransferase): CA264_00210.
* Glycolate <=> Glyoxylate. Glycolate + NADP+ <=> Glyoxylate + NADPH + H+ (R00465, EC 1.1.1.79). Catalysed by glyoxylate/hydroxypyruvate reductase: CA264_03335.
* L-Glutamate => L-Glutamine. ATP + L-Glutamate + Ammonia <=> ADP + Orthophosphate + L-Glutamine (R00253, EC 6.3.1.2). Catalysed by glutamine synthetase: CA264_05380.
* 4-Hydroxy-2-oxoglutarate <=> Pyruvate + Glyoxylate (R00470, EC 4.1.3.42). Catalysed by 2-dehydro-3-deoxyphosphogluconate aldolase / (4S)-4-hydroxy-2-oxoglutarate aldolase: CA264_14015.

Name of this pathway: Glyoxylate and dicarboxylate metabolism - Pontibacter actiniarum
KEGG pathway pact00630
Class: Metabolism > Carbohydrate metabolism

Modules complete in this genome:
* Glyoxylate cycle (M00012)
* Glycine cleavage system (M00621)
